Organism: Buttiauxella brennerae ATCC 51605. Proteins placed by automatic annotation (unreviewed entries).

Sub-pathway: glycerone phosphate from L-rhamnose
Step 1 of 3: L-rhamnose isomerase (EC 5.3.1.14). Genes: rhaA (M975_3540, A0A1B7IHM3)
  L-rhamnopyranose = L-rhamnulose [RHEA:23160]
Step 2 of 3: rhamnulokinase (EC 2.7.1.5). Genes: rhaB (M975_3541, A0A1B7IHJ0)
  L-rhamnulose + ATP = L-rhamnulose 1-phosphate + ADP + H(+) [RHEA:20117]
Step 3 of 3: rhamnulose-1-phosphate aldolase (EC 4.1.2.19). Genes: rhaD (M975_3539, A0A1B7IHI5)
  L-rhamnulose 1-phosphate = (S)-lactaldehyde + dihydroxyacetone phosphate [RHEA:19689]

Pathway: L-rhamnose degradation (carbohydrate degradation) in Buttiauxella brennerae ATCC 51605.
